Organism: Avicennia marina
Source: MapMan bin assignment (PLAZA 5.0)

Genes assigned to this bin (2):
- MSTRG.15020
- MSTRG.6728

MapMan bin: Amino acid metabolism > degradation > cysteine > sulfur dioxygenase
Identifier: 4.2.6.2
Parent bin: Amino acid metabolism > degradation > cysteine
